MapMan bin: Vesicle trafficking > ER export trafficking > protein cargo receptor activities > P24 GPI-anchor protein cargo receptor complex > component p24-delta
Species: Lotus japonicus
Database: MapMan bin assignment (PLAZA 5.0)
Identifier: 22.1.2.1.2
Parent bin: Vesicle trafficking > ER export trafficking > protein cargo receptor activities > P24 GPI-anchor protein cargo receptor complex

Genes assigned to this bin (10):
Lj1g0002192, Lj1g0004416, Lj2g0003205, Lj2g0009261, Lj2g0010444, Lj2g0013973, Lj2g0020569, Lj4g0008526, Lj4g0016181, Lj6g0023763
